L-isoleucine biosynthesis in Kineococcus aurantiacus

Class: Amino-acid biosynthesis. Proteins placed by automatic annotation (unreviewed entries).

Sub-pathway: 2-oxobutanoate from L-threonine
Step 1 of 1: threonine ammonia-lyase (EC 4.3.1.19). Genes: ilvA (BJ968_003743, A0A7Y9J2M7)
  L-threonine = 2-oxobutanoate + NH4(+) [RHEA:22108]

Sub-pathway: L-isoleucine from 2-oxobutanoate
Step 1 of 4: acetolactate synthase (EC 2.2.1.6). Genes: BJ968_003729 (A0A7Y9J2I9), BJ968_003728 (A0A7Y9J2M2)
  2 pyruvate + H(+) = (2S)-2-acetolactate + CO2 [RHEA:25249]
Step 2 of 4: ketol-acid reductoisomerase (NADP(+)) (EC 1.1.1.86); ketol-acid reductoisomerase [NAD(P)(+)] (EC 1.1.1.383). Genes: ilvC (BJ968_003730, A0A7Y9DP38)
  (2R)-2,3-dihydroxy-3-methylbutanoate + NADP(+) = (2S)-2-acetolactate + NADPH + H(+) [RHEA:22068]
  (2R,3R)-2,3-dihydroxy-3-methylpentanoate + NADP(+) = (S)-2-ethyl-2-hydroxy-3-oxobutanoate + NADPH + H(+) [RHEA:13493]
Step 3 of 4: dihydroxy-acid dehydratase (EC 4.2.1.9). Genes: ilvD (BJ968_004291, A0A7Y9DQM7)
  (2R)-2,3-dihydroxy-3-methylbutanoate = 3-methyl-2-oxobutanoate + H2O [RHEA:24809]
  (2R,3R)-2,3-dihydroxy-3-methylpentanoate = (S)-3-methyl-2-oxopentanoate + H2O [RHEA:27694]
Step 3 of 4: dihydroxy-acid dehydratase (EC 4.2.1.9). Genes: ilvD (BJ968_003727, A0A7Y9J2E9)
  (2R,3R)-2,3-dihydroxy-3-methylpentanoate = (S)-3-methyl-2-oxopentanoate + H2O [RHEA:27694]
  (2R)-2,3-dihydroxy-3-methylbutanoate = 3-methyl-2-oxobutanoate + H2O [RHEA:24809]
Step 4 of 4: branched-chain-amino-acid transaminase (EC 2.6.1.42). Genes: BJ968_000718 (A0A7Y9DJM2)
  L-leucine + 2-oxoglutarate = 4-methyl-2-oxopentanoate + L-glutamate [RHEA:18321]
  L-isoleucine + 2-oxoglutarate = (S)-3-methyl-2-oxopentanoate + L-glutamate [RHEA:24801]
  L-valine + 2-oxoglutarate = 3-methyl-2-oxobutanoate + L-glutamate [RHEA:24813]
